Transport, periplasmatic in Acinetobacter sp WC 141 (part 1 of 2)
Subsystem of AGORA2 Acinetobacter sp WC 141, a genome-scale metabolic model of Acinetobacter sp WC 141, version 2.01. It holds 297 reactions.

- 2-Hydroxyphenylacetate [extracellular space] <-> 2-Hydroxyphenylacetate [periplasm]. 2-Hydroxyphenylacetate diffusion extracellular to periplasm, no gene assigned.
- 2-Hydroxyphenylacetate [periplasm] + proton [periplasm] <-> 2-Hydroxyphenylacetate [cytosol] + proton [cytosol]. 2-Hydroxyphenylacetate transport in via proton symport reversible, periplasmatic, no gene assigned.
- 4-Aminobutanoate [extracellular space] <-> 4-Aminobutanoate [periplasm]. 4-Aminobutanoate diffusion extracellular to periplasm, no gene assigned.
- 4-Aminobutanoate [periplasm] + proton [periplasm] <-> 4-Aminobutanoate [cytosol] + proton [cytosol]. Transport of 4-Aminobutyrate  via Proton Symport, Reversible, periplasmatic, no gene assigned.
- 4-hydroxyphenylacetate [extracellular space] <-> 4-hydroxyphenylacetate [periplasm]. 4-hydroxyphenylacetate diffusion extracellular to periplasm, no gene assigned.
- 4-hydroxyphenylacetate [periplasm] + proton [periplasm] <-> 4-hydroxyphenylacetate [cytosol] + proton [cytosol]. hydroxyphenylacetate transport in via proton symporter, periplasmatic, no gene assigned.
- 7-Aminoclonazepam [extracellular space] <-> 7-Aminoclonazepam [periplasm]. 7-Aminoclonazepam diffusion extracellular to periplasm, no gene assigned.
- 7-Aminoclonazepam [periplasm] <-> 7-Aminoclonazepam [cytosol]. 7-Aminoclonazepam transport, reversible, hypothetical reaction, periplasmatic, no gene assigned.
- Acetoacetate [extracellular space] <-> Acetoacetate [periplasm]. acetoacetate diffusion extracellular to periplasm, no gene assigned.
- Acetoacetate [periplasm] + proton [periplasm] <-> Acetoacetate [cytosol] + proton [cytosol]. Acetoacetate Transport via Proton Symport, periplasmatic, no gene assigned.
- Acetaldehyde [extracellular space] <-> Acetaldehyde [periplasm]. acetaldehyde diffusion extracellular to periplasm, no gene assigned.
- Acetaldehyde [periplasm] <-> Acetaldehyde [cytosol]. Acetaldehyde Reversible Transport, periplasmatic, no gene assigned.
- N-acetyl-D-glucosamine [extracellular space] <-> N-acetyl-D-glucosamine [periplasm]. N-acetyl-D-glucosamine diffusion extracellular to periplasm, no gene assigned.
- N-acetyl-D-glucosamine [periplasm] + Phosphoenolpyruvate [cytosol] -> N-acetyl-D-glucosamine 6-phosphate(2-) [cytosol] + Pyruvate [cytosol]. N-Acetyl-D-glucosamine transport via PEP:Pyr PTS, periplasmatic, no gene assigned.
- Acetate [extracellular space] <-> Acetate [periplasm]. acetate diffusion extracellular to periplasm, no gene assigned.
- Acetate [periplasm] <-> Acetate [cytosol]. acetate transporter, periplasmatic, no gene assigned.
- Adenine [extracellular space] <-> Adenine [periplasm]. Adenine diffusion extracellular to periplasm, no gene assigned.
- Adenosine [extracellular space] <-> Adenosine [periplasm]. Adenosine diffusion extracellular to periplasm, no gene assigned.
- Adenosine [periplasm] + proton [periplasm] <-> Adenosine [cytosol] + proton [cytosol]. Adenosine Transport Cnt3, periplasmatic, no gene assigned.
- 2-Oxoglutarate [extracellular space] <-> 2-Oxoglutarate [periplasm]. 2-Oxoglutarate diffusion extracellular to periplasm, no gene assigned.
- 2-Oxoglutarate [periplasm] + proton [periplasm] <-> 2-Oxoglutarate [cytosol] + proton [cytosol]. 2-oxoglutarate reversible transport via symport, periplasmatic, no gene assigned.
- L-alanyl-L-aspartate [extracellular space] <-> L-alanyl-L-aspartate [periplasm]. L-alanyl-L-aspartate diffusion extracellular to periplasm, no gene assigned.
- L-alanyl-L-aspartate [periplasm] + ATP [cytosol] + Water [cytosol] -> ADP [cytosol] + L-alanyl-L-aspartate [cytosol] + proton [cytosol] + hydrogenphosphate [cytosol]. L-alanyl-L-aspartate transport via ABC system, periplasmatic, no gene assigned.
- L-alanyl-L-glutamine [extracellular space] <-> L-alanyl-L-glutamine [periplasm]. L-alanyl-L-glutamine diffusion extracellular to periplasm, no gene assigned.
- L-alanyl-L-glutamine [periplasm] + ATP [cytosol] + Water [cytosol] -> ADP [cytosol] + L-alanyl-L-glutamine [cytosol] + proton [cytosol] + hydrogenphosphate [cytosol]. L-alanyl-L-glutamine transport via ABC system, periplasmatic, no gene assigned.
- L-alanyl-L-glutamate [extracellular space] <-> L-alanyl-L-glutamate [periplasm]. L-alanyl-L-glutamate diffusion extracellular to periplasm, no gene assigned.
- L-alanyl-L-glutamate [periplasm] + ATP [cytosol] + Water [cytosol] -> ADP [cytosol] + L-alanyl-L-glutamate [cytosol] + proton [cytosol] + hydrogenphosphate [cytosol]. L-alanyl-L-glutamate transport via ABC system, periplasmatic, no gene assigned.
- L-alanylglycine [extracellular space] <-> L-alanylglycine [periplasm]. L-alanylglycine diffusion extracellular to periplasm, no gene assigned.
- L-alanylglycine [periplasm] + ATP [cytosol] + Water [cytosol] -> ADP [cytosol] + L-alanylglycine [cytosol] + proton [cytosol] + hydrogenphosphate [cytosol]. L-alanylglycine transport via ABC system, periplasmatic, no gene assigned.
- L-alanyl-L-histidine [extracellular space] <-> L-alanyl-L-histidine [periplasm]. L-alanyl-L-histidine diffusion extracellular to periplasm, no gene assigned.
- L-alanyl-L-histidine [periplasm] + ATP [cytosol] + Water [cytosol] -> ADP [cytosol] + L-alanyl-L-histidine [cytosol] + proton [cytosol] + hydrogenphosphate [cytosol]. L-alanyl-L-histidine transport via ABC system, periplasmatic, no gene assigned.
- L-alanyl-L-leucine [extracellular space] <-> L-alanyl-L-leucine [periplasm]. L-alanyl-L-leucine diffusion extracellular to periplasm, no gene assigned.
- L-alanyl-L-leucine [periplasm] + ATP [cytosol] + Water [cytosol] -> ADP [cytosol] + L-alanyl-L-leucine [cytosol] + proton [cytosol] + hydrogenphosphate [cytosol]. L-alanyl-L-leucine transport via ABC system, periplasmatic, no gene assigned.
- L-alanyl-L-threonine [extracellular space] <-> L-alanyl-L-threonine [periplasm]. L-alanyl-L-threonine diffusion extracellular to periplasm, no gene assigned.
- L-alanyl-L-threonine [periplasm] + ATP [cytosol] + Water [cytosol] -> ADP [cytosol] + L-alanyl-L-threonine [cytosol] + proton [cytosol] + hydrogenphosphate [cytosol]. L-alanyl-L-threonine transport via ABC system, periplasmatic, no gene assigned.
- D-alanine [extracellular space] <-> D-alanine [periplasm]. D-alanine diffusion extracellular to periplasm, no gene assigned.
- D-alanine [periplasm] + proton [periplasm] <-> D-alanine [cytosol] + proton [cytosol]. D-Alanine Transport via Proton Symport, periplasmatic, no gene assigned.
- L-alanine [extracellular space] <-> L-alanine [periplasm]. L-alanine diffusion extracellular to periplasm, no gene assigned.
- L-alanine [periplasm] <-> L-alanine [cytosol]. Transport of Alanine via Pat4, periplasmatic, no gene assigned.
- L-alanine [periplasm] + proton [periplasm] -> L-alanine [cytosol] + proton [cytosol]. L-alanine transport in via proton symport, periplasmatic, no gene assigned.
- L-alanine [periplasm] + Sodium [periplasm] -> L-alanine [cytosol] + Sodium [cytosol]. Alanine-Sodium Symporter, periplasmatic, no gene assigned.
- 7-Amino Nitrozepam [extracellular space] <-> 7-Amino Nitrozepam [periplasm]. 7-Amino Nitrozepam diffusion extracellular to periplasm, no gene assigned.
- 7-Amino Nitrozepam [periplasm] <-> 7-Amino Nitrozepam [cytosol]. 7-Amino Nitrozepam transport, reversible, hypothetical reaction, periplasmatic, no gene assigned.
- Arbutin [extracellular space] <-> Arbutin [periplasm]. Arbutin diffusion extracellular to periplasm, no gene assigned.
- Arbutin [periplasm] + Phosphoenolpyruvate [cytosol] -> Arbutin 6-phosphate [cytosol] + Pyruvate [cytosol]. arbutin transport via PEP:Pyr PTS, periplasmatic, no gene assigned.
- L-arginine [extracellular space] <-> L-arginine [periplasm]. L-arginine diffusion extracellular to periplasm, no gene assigned.
- L-arginine [periplasm] + proton [periplasm] -> L-arginine [cytosol] + proton [cytosol]. L arginine transport in via proton symport, periplasmatic, no gene assigned.
- L-arginine [periplasm] + Ornithine [cytosol] <-> L-arginine [cytosol] + Ornithine [periplasm]. Y+Lat2 Utilized Transport, periplasmatic, no gene assigned.
- ATP [cytosol] + Water [cytosol] + Ornithine [periplasm] -> ADP [cytosol] + proton [cytosol] + Ornithine [cytosol] + hydrogenphosphate [cytosol]. ornithine transport via ABC system, periplasmatic (EC 3.6.3.21), no gene assigned.
- Ornithine [extracellular space] <-> Ornithine [periplasm]. Ornithine diffusion extracellular to periplasm, no gene assigned.
- L-aspartate [extracellular space] <-> L-aspartate [periplasm]. L-aspartate diffusion extracellular to periplasm, no gene assigned.
- L-aspartate [periplasm] + ATP [cytosol] + Water [cytosol] -> ADP [cytosol] + L-aspartate [cytosol] + proton [cytosol] + hydrogenphosphate [cytosol]. L-aspartate transport via ABC system, periplasmatic (EC 3.6.3.21), no gene assigned.
- L-aspartate [periplasm] + proton [periplasm] <-> L-aspartate [cytosol] + proton [cytosol]. L-aspartate reversible transport via proton symport, periplasmatic, no gene assigned.
- L-aspartate [periplasm] + 2 proton [periplasm] -> L-aspartate [cytosol] + 2 proton [cytosol]. Aspartate transport via proton symport (2 H) irreversible, periplasmatic, no gene assigned.
- butanesulfonate [extracellular space] <-> butanesulfonate [periplasm]. butanesulfonate diffusion extracellular to periplasm, no gene assigned.
- ATP [cytosol] + butanesulfonate [periplasm] + Water [cytosol] -> ADP [cytosol] + butanesulfonate [cytosol] + proton [cytosol] + hydrogenphosphate [cytosol]. butanesulfonate transport via ABC system, periplasmatic, no gene assigned.
- Butyrate [extracellular space] <-> Butyrate [periplasm]. butyrate diffusion extracellular to periplasm, no gene assigned.
- Butyrate [periplasm] + proton [periplasm] <-> Butyrate [cytosol] + proton [cytosol]. Butyrate Transport via Proton Symport, Reversible, periplasmatic, no gene assigned.
- calcium(2+) [extracellular space] <-> calcium(2+) [periplasm]. calcium(2+) diffusion extracellular to periplasm (EC 3.6.3.8), no gene assigned.
- calcium(2+) [periplasm] + proton [cytosol] -> calcium(2+) [cytosol] + proton [periplasm]. Calcium transport via proton antiport, irreversible, periplasmatic, no gene assigned.
- ATP [cytosol] + Cadmium [cytosol] + Water [cytosol] -> ADP [cytosol] + Cadmium [periplasm] + proton [cytosol] + hydrogenphosphate [cytosol]. cadmium transport out via ABC system, periplasmatic, no gene assigned.
- Cadmium [cytosol] + proton [periplasm] + potassium [periplasm] <-> Cadmium [periplasm] + proton [cytosol] + potassium [cytosol]. cadmium transport out via antiport, reversible, periplasmatic, no gene assigned.
- Cadmium [extracellular space] <-> Cadmium [periplasm]. Cadmium diffusion extracellular to periplasm, no gene assigned.
- potassium [periplasm] <-> potassium [cytosol]. potassium transport via uniport reversible (facilitated diffusion), periplasmatic, no gene assigned.
- proton [periplasm] + potassium [cytosol] -> proton [cytosol] + potassium [periplasm]. potassium proton antiporter irreversible, periplasmatic, no gene assigned.
- potassium [extracellular space] <-> potassium [periplasm]. potassium diffusion extracellular to periplasm, no gene assigned.
- proton [periplasm] + potassium [periplasm] + Zinc [cytosol] <-> proton [cytosol] + potassium [cytosol] + Zinc [periplasm]. ZN2t4, periplasmatic, no gene assigned.
- Zinc [extracellular space] <-> Zinc [periplasm]. Zinc diffusion extracellular to periplasm, no gene assigned.
- ATP [cytosol] + Water [cytosol] + Zinc [periplasm] -> ADP [cytosol] + proton [cytosol] + hydrogenphosphate [cytosol] + Zinc [cytosol]. zinc transport via ABC system, periplasmatic (EC 3.6.3.5), no gene assigned.
- L-cysteinylglycine [extracellular space] <-> L-cysteinylglycine [periplasm]. L-cysteinylglycine diffusion extracellular to periplasm, no gene assigned.
- ATP [cytosol] + L-cysteinylglycine [periplasm] + Water [cytosol] -> ADP [cytosol] + L-cysteinylglycine [cytosol] + proton [cytosol] + hydrogenphosphate [cytosol]. L-cysteinylglycine transport via ABC system, periplasmatic, no gene assigned.
- Chloramphenicol [extracellular space] <-> Chloramphenicol [periplasm]. Chloramphenicol diffusion extracellular to periplasm, no gene assigned.
- Chloramphenicol [periplasm] <-> Chloramphenicol [cytosol]. Chloramphenicol transport, reversible, hypothetical reaction, periplasmatic, no gene assigned.
- Choline [extracellular space] <-> Choline [periplasm]. Choline diffusion extracellular to periplasm, no gene assigned.
- Choline [periplasm] + proton [periplasm] <-> Choline [cytosol] + proton [cytosol]. choline transport via proton symport, reversible, periplasmatic, no gene assigned.
- Chloride [extracellular space] <-> Chloride [periplasm]. Chloride diffusion extracellular to periplasm, no gene assigned.
- Chloride [periplasm] <-> Chloride [cytosol]. Major Facilitator(MFS) TCDB:2.A.1.14.6, periplasmatic, no gene assigned.
- Carbon dioxide [extracellular space] <-> Carbon dioxide [periplasm]. carbon dioxide diffusion extracellular to periplasm, no gene assigned.
- Carbon dioxide [periplasm] <-> Carbon dioxide [cytosol]. CO2 Transporter via Diffusion, periplasmatic, no gene assigned.
- Co2+ [extracellular space] <-> Co2+ [periplasm]. Co2+ diffusion extracellular to periplasm, no gene assigned.
- Co2+ [cytosol] <-> Co2+ [periplasm]. cobalt transport in/out via permease (no H+), periplasmatic, no gene assigned.
- Cu2+ [extracellular space] <-> Cu2+ [periplasm]. Cu2+ diffusion extracellular to periplasm, no gene assigned.
- ATP [cytosol] + Cu2+ [periplasm] + Water [cytosol] -> ADP [cytosol] + Cu2+ [cytosol] + proton [cytosol] + hydrogenphosphate [cytosol]. Copper transport via ABC system, periplasmatic, no gene assigned.
- ATP [cytosol] + Cu2+ [cytosol] + Water [cytosol] -> ADP [cytosol] + Cu2+ [periplasm] + proton [cytosol] + hydrogenphosphate [cytosol]. Copper export via ATPase, periplasmatic, no gene assigned.
- Cyanate [extracellular space] <-> Cyanate [periplasm]. Cyanate diffusion extracellular to periplasm, no gene assigned.
- Cyanate [periplasm] + proton [periplasm] -> Cyanate [cytosol] + proton [cytosol]. Cyanate transport via proton symport, periplasmatic, no gene assigned.
- Clonazepam [extracellular space] <-> Clonazepam [periplasm]. Clonazepam diffusion extracellular to periplasm, no gene assigned.
- Clonazepam [periplasm] <-> Clonazepam [cytosol]. Clonazepam transport, reversible, hypothetical reaction, periplasmatic, no gene assigned.
- ethanesulfonate [extracellular space] <-> ethanesulfonate [periplasm]. ethanesulfonate diffusion extracellular to periplasm, no gene assigned.
- ATP [cytosol] + ethanesulfonate [periplasm] + Water [cytosol] -> ADP [cytosol] + ethanesulfonate [cytosol] + proton [cytosol] + hydrogenphosphate [cytosol]. ethanesulfonate transport via ABC system, periplasmatic, no gene assigned.
- Ethanol [extracellular space] <-> Ethanol [periplasm]. ethanol diffusion extracellular to periplasm, no gene assigned.
- Ethanol [periplasm] + proton [periplasm] <-> Ethanol [cytosol] + proton [cytosol]. ethanol reversible transport via proton symport, periplasmatic, no gene assigned.
- Fe2+ [extracellular space] <-> Fe2+ [periplasm]. Fe2+ diffusion extracellular to periplasm, no gene assigned.
- ATP [cytosol] + Fe2+ [periplasm] + Water [cytosol] -> ADP [cytosol] + Fe2+ [cytosol] + proton [cytosol] + hydrogenphosphate [cytosol]. iron (II) transport via ABC system, periplasmatic, no gene assigned.
- Fe3+ [extracellular space] <-> Fe3+ [periplasm]. Fe3+ diffusion extracellular to periplasm, no gene assigned.
- ATP [cytosol] + Fe3+ [periplasm] + Water [cytosol] -> ADP [cytosol] + Fe3+ [cytosol] + proton [cytosol] + hydrogenphosphate [cytosol]. iron (III) transport via ABC system, periplasmatic (EC 3.6.3.30), no gene assigned.
- D-Fructose [extracellular space] <-> D-Fructose [periplasm]. D-Fructose diffusion extracellular to periplasm, no gene assigned.
- D-Fructose [periplasm] + Phosphoenolpyruvate [cytosol] -> D-Fructose 1-phosphate [cytosol] + Pyruvate [cytosol]. D-fructose transport via PEP:Pyr PTS, periplasmatic, no gene assigned.
- Fumarate [extracellular space] <-> Fumarate [periplasm]. Fumarate diffusion extracellular to periplasm, no gene assigned.
- Fumarate [periplasm] + 2 proton [periplasm] -> Fumarate [cytosol] + 2 proton [cytosol]. Fumarate transport via proton symport (2 H), periplasmatic, no gene assigned.
- Fumarate [cytosol] <-> Fumarate [periplasm]. Fumarate transport via diffusion, periplasmatic, no gene assigned.
- D-Galactonate [extracellular space] <-> D-Galactonate [periplasm]. D-Galactonate diffusion extracellular to periplasm, no gene assigned.
- D-Galactonate [periplasm] + proton [periplasm] <-> D-Galactonate [cytosol] + proton [cytosol]. D-galactonate transport via proton symport, reversible, periplasmatic, no gene assigned.
- D-Galactarate [extracellular space] <-> D-Galactarate [periplasm]. D-Galactarate diffusion extracellular to periplasm, no gene assigned.
- D-Galactarate [periplasm] + proton [periplasm] <-> D-Galactarate [cytosol] + proton [cytosol]. galactarate transport in via proton symport, periplasmatic, no gene assigned.
- galactitol [extracellular space] <-> galactitol [periplasm]. galactitol diffusion extracellular to periplasm, no gene assigned.
- galactitol [periplasm] + Phosphoenolpyruvate [cytosol] -> Galactitol 1-phosphate [cytosol] + Pyruvate [cytosol]. Galactitol transport via PEP:Pyr PTS, periplasmatic, no gene assigned.
- D-Glucosamine [extracellular space] <-> D-Glucosamine [periplasm]. D-Glucosamine diffusion extracellular to periplasm, no gene assigned.
- D-Glucosamine [periplasm] + Phosphoenolpyruvate [cytosol] -> D-Glucosamine 6-phosphate [cytosol] + Pyruvate [cytosol]. D-glucosamine transport via PEP:Pyr PTS, periplasmatic, no gene assigned.
- glycolaldehyde [extracellular space] <-> glycolaldehyde [periplasm]. glycolaldehyde diffusion extracellular to periplasm, no gene assigned.
- glycolaldehyde [periplasm] <-> glycolaldehyde [cytosol]. Glycoaldehydye reversible transport, periplasmatic, no gene assigned.
- D-gluconate [extracellular space] <-> D-gluconate [periplasm]. D-gluconate diffusion extracellular to periplasm, no gene assigned.
- D-glucarate(2-) [extracellular space] <-> D-glucarate(2-) [periplasm]. D-glucarate(2-) diffusion extracellular to periplasm, no gene assigned.
- D-glucarate(2-) [periplasm] + proton [periplasm] <-> D-glucarate(2-) [cytosol] + proton [cytosol]. glucarate transport in via proton symport, periplasmatic, no gene assigned.
- D-glucose [extracellular space] <-> D-glucose [periplasm]. D-glucose diffusion extracellular to periplasm, no gene assigned.
- D-glucose [periplasm] + Phosphoenolpyruvate [cytosol] -> D-Glucose 6-phosphate [cytosol] + Pyruvate [cytosol]. D-glucose transport via PEP:Pyr PTS, periplasmatic, no gene assigned.
- L-glutamate [extracellular space] <-> L-glutamate [periplasm]. L-glutamate diffusion extracellular to periplasm, no gene assigned.
- ATP [cytosol] + L-glutamate [periplasm] + Water [cytosol] -> ADP [cytosol] + L-glutamate [cytosol] + proton [cytosol] + hydrogenphosphate [cytosol]. L-glutamate transport via ABC system, periplasmatic (EC 3.6.3.21), no gene assigned.
- L-glutamate [periplasm] + proton [periplasm] <-> L-glutamate [cytosol] + proton [cytosol]. L-glutamate transport via proton symport, reversible, periplasmatic, no gene assigned.
- L-glutamate [periplasm] + Sodium [periplasm] <-> L-glutamate [cytosol] + Sodium [cytosol]. Na+/glutamate symport (reversible), periplasmatic, no gene assigned.
- Glycyl-L-asparagine [extracellular space] <-> Glycyl-L-asparagine [periplasm]. Glycyl-L-asparagine diffusion extracellular to periplasm, no gene assigned.
- ATP [cytosol] + Glycyl-L-asparagine [periplasm] + Water [cytosol] -> ADP [cytosol] + Glycyl-L-asparagine [cytosol] + proton [cytosol] + hydrogenphosphate [cytosol]. Glycyl-L-asparagine transport via ABC system, periplasmatic, no gene assigned.
- Glycyl-L-aspartate [extracellular space] <-> Glycyl-L-aspartate [periplasm]. Glycyl-L-aspartate diffusion extracellular to periplasm, no gene assigned.
- ATP [cytosol] + Glycyl-L-aspartate [periplasm] + Water [cytosol] -> ADP [cytosol] + Glycyl-L-aspartate [cytosol] + proton [cytosol] + hydrogenphosphate [cytosol]. Glycyl-L-aspartate transport via ABC system, periplasmatic, no gene assigned.
- glycine betaine [extracellular space] <-> glycine betaine [periplasm]. glycine betaine diffusion extracellular to periplasm, no gene assigned.
- ATP [cytosol] + glycine betaine [periplasm] + Water [cytosol] -> ADP [cytosol] + glycine betaine [cytosol] + proton [cytosol] + hydrogenphosphate [cytosol]. Glycine betaine transport via ABC system, periplasmatic, no gene assigned.
- glycine betaine [periplasm] + proton [periplasm] <-> glycine betaine [cytosol] + proton [cytosol]. Glycine betaine transport via proton symport, reversible, periplasmatic, no gene assigned.
- Gly-Cys [extracellular space] <-> Gly-Cys [periplasm]. Gly-Cys diffusion extracellular to periplasm, no gene assigned.
- ATP [cytosol] + Gly-Cys [periplasm] + Water [cytosol] -> ADP [cytosol] + Gly-Cys [cytosol] + proton [cytosol] + hydrogenphosphate [cytosol]. Gly-Cys ABC transporter, periplasmatic, no gene assigned.
- Glycyl-L-glutamine [extracellular space] <-> Glycyl-L-glutamine [periplasm]. Glycyl-L-glutamine diffusion extracellular to periplasm, no gene assigned.
- ATP [cytosol] + Glycyl-L-glutamine [periplasm] + Water [cytosol] -> ADP [cytosol] + Glycyl-L-glutamine [cytosol] + proton [cytosol] + hydrogenphosphate [cytosol]. Glycyl-L-glutamine transport via ABC system, periplasmatic, no gene assigned.
- Glycyl-L-glutamate [extracellular space] <-> Glycyl-L-glutamate [periplasm]. Glycyl-L-glutamate diffusion extracellular to periplasm, no gene assigned.
- ATP [cytosol] + Glycyl-L-glutamate [periplasm] + Water [cytosol] -> ADP [cytosol] + Glycyl-L-glutamate [cytosol] + proton [cytosol] + hydrogenphosphate [cytosol]. Glycyl-L-glutamate transport via ABC system, periplasmatic, no gene assigned.
- Glycylleucine [extracellular space] <-> Glycylleucine [periplasm]. Glycylleucine diffusion extracellular to periplasm, no gene assigned.
- Glycylleucine [periplasm] + proton [periplasm] -> Glycylleucine [cytosol] + proton [cytosol]. Transport of Glycylleucine by the Apical Pept1 Amino Acid Transporters, periplasmatic, no gene assigned.
- Glycyl-L-methionine [extracellular space] <-> Glycyl-L-methionine [periplasm]. Glycyl-L-methionine diffusion extracellular to periplasm, no gene assigned.
- ATP [cytosol] + Glycyl-L-methionine [periplasm] + Water [cytosol] -> ADP [cytosol] + Glycyl-L-methionine [cytosol] + proton [cytosol] + hydrogenphosphate [cytosol]. Glycyl-L-methionine transport via ABC system, periplasmatic, no gene assigned.
- Glycylphenylalanine [extracellular space] <-> Glycylphenylalanine [periplasm]. Glycylphenylalanine diffusion extracellular to periplasm, no gene assigned.
- ATP [cytosol] + Glycylphenylalanine [periplasm] + Water [cytosol] -> ADP [cytosol] + Glycylphenylalanine [cytosol] + proton [cytosol] + hydrogenphosphate [cytosol]. Glycyl-L-phenylalanine transport via ABC system, periplasmatic, no gene assigned.
- Glycylproline [extracellular space] <-> Glycylproline [periplasm]. Glycylproline diffusion extracellular to periplasm, no gene assigned.
- ATP [cytosol] + Glycylproline [periplasm] + Water [cytosol] -> ADP [cytosol] + Glycylproline [cytosol] + proton [cytosol] + hydrogenphosphate [cytosol]. Glycyl-L-proline transport via ABC system, periplasmatic, no gene assigned.
- Glycyl-L-tyrosine [extracellular space] <-> Glycyl-L-tyrosine [periplasm]. Glycyl-L-tyrosine diffusion extracellular to periplasm, no gene assigned.
- ATP [cytosol] + Glycyl-L-tyrosine [periplasm] + Water [cytosol] -> ADP [cytosol] + Glycyl-L-tyrosine [cytosol] + proton [cytosol] + hydrogenphosphate [cytosol]. Glycyl-L-tyrosine transport via ABC system, periplasmatic, no gene assigned.
- Glycine [extracellular space] <-> Glycine [periplasm]. Glycine diffusion extracellular to periplasm, no gene assigned.
- Glycine [periplasm] + proton [periplasm] <-> Glycine [cytosol] + proton [cytosol]. Glycine Reversible Transport via Proton Symport, periplasmatic, no gene assigned.